# One carbon pool by folate - Oratosquilla oratoria (Japanese mantis shrimp)
KEGG pathway oot00670
Organism: Oratosquilla oratoria (Japanese mantis shrimp) (Eukaryotes > Animals > other Arthropods > Crustaceans)
The steps and any description are KEGG's general ones. This genome's genes are matched to them by orthology.
Only part of this genome's gene assignments is listed here.
Class: Metabolism > Metabolism of cofactors and vitamins

## Methionine degradation (module M00035, complete in this genome)
1. L-Methionine => S-Adenosyl-L-methionine. Orthophosphate + Diphosphate + S-Adenosyl-L-methionine <=> ATP + L-Methionine + H2O (R00177, EC 2.5.1.6). Catalysed by S-adenosylmethionine synthetase: Sam-S (143027808), 143036768.
2. S-Adenosyl-L-methionine => S-Adenosyl-L-homocysteine. S-Adenosyl-L-methionine + DNA cytosine <=> S-Adenosyl-L-homocysteine + 5-Methylcytosine in DNA (R04858, EC 2.1.1.37). Catalysed by DNA (cytosine-5)-methyltransferase 1: 143018594.
3. S-Adenosyl-L-homocysteine => L-Homocysteine. S-Adenosyl-L-homocysteine + H2O <=> Adenosine + L-Homocysteine (R00192, EC 3.13.2.1). Catalysed by adenosylhomocysteinase: Ahcy (143025514), 143037550.
4. L-Serine + L-Homocysteine => L-Cystathionine. L-Serine + L-Homocysteine <=> L-Cystathionine + H2O (R01290, EC 4.2.1.22). Catalysed by cystathionine beta-synthase: Cbs (143034031).

## Betaine metabolism, animals, betaine => glycine (module M00974, complete in this genome)
1. Betaine => N,N-Dimethylglycine. Betaine + L-Homocysteine <=> N,N-Dimethylglycine + L-Methionine (R02821, EC 2.1.1.5). Catalysed by betaine-homocysteine S-methyltransferase: 143038121.
2. N,N-Dimethylglycine => Sarcosine. N,N-Dimethylglycine + Tetrahydrofolate + Electron-transferring flavoprotein <=> Sarcosine + 5,10-Methylenetetrahydrofolate + Reduced electron-transferring flavoprotein (R01565, EC 1.5.8.4). Catalysed by dimethylglycine dehydrogenase: 143038120.
3. Sarcosine => Glycine. Reaction R00611.

## Further reactions
  Tetrahydrofolate <=> 5,10-Methylenetetrahydrofolate. 5,10-Methylenetetrahydrofolate + Glycine + H2O <=> Tetrahydrofolate + L-Serine (R00945, EC 2.1.2.1). Catalysed by glycine hydroxymethyltransferase: 143019985, Shmt (143021478).
  Betaine aldehyde => Betaine. Betaine aldehyde + NAD+ + H2O <=> Betaine + NADH + 2 H+ (R02565, EC 1.2.1.8). Catalysed by aldehyde dehydrogenase family 7 member A1: Aldh7A1 (143028627).
  Betaine aldehyde => Betaine. Betaine aldehyde + NADP+ + H2O <=> Betaine + NADPH + 2 H+ (R02566, EC 1.2.1.8). Catalysed by aldehyde dehydrogenase family 7 member A1: Aldh7A1.
  5-Methyltetrahydrofolate <=> Tetrahydrofolate. 5-Methyltetrahydrofolate + L-Homocysteine <=> Tetrahydrofolate + L-Methionine (R00946, EC 2.1.1.13). Catalysed by 5-methyltetrahydrofolate--homocysteine methyltransferase: 143025329.
  Tetrahydrofolate <=> 5,10-Methylenetetrahydrofolate. [Protein]-S8-aminomethyldihydrolipoyllysine + Tetrahydrofolate <=> Dihydrolipoylprotein + 5,10-Methylenetetrahydrofolate + Ammonia (R04125, EC 2.1.2.10). Catalysed by glycine cleavage system T protein (aminomethyltransferase): 143017780.
  5,10-Methylenetetrahydrofolate => 5-Methyltetrahydrofolate. 5-Methyltetrahydrofolate + NADP+ <=> 5,10-Methylenetetrahydrofolate + NADPH + H+ (R01224, EC 1.5.1.53). Catalysed by methylenetetrahydrofolate reductase (NADPH): 143018589.
  5,10-Methenyltetrahydrofolate => Folinic acid. Folinic acid <=> 5,10-Methenyltetrahydrofolate + H2O (R02300, EC 2.1.2.10). Catalysed by glycine cleavage system T protein (aminomethyltransferase): 143017780.
  Folinic acid => 5,10-Methenyltetrahydrofolate. ATP + Folinic acid + H+ <=> ADP + Orthophosphate + 5,10-Methenyltetrahydrofolate (R02301, EC 6.3.3.2). Catalysed by 5-formyltetrahydrofolate cyclo-ligase: Mthfs (143023961).
  5,10-Methenyltetrahydrofolate => Tetrahydrofolate. 5'-Phosphoribosylglycinamide + 5,10-Methenyltetrahydrofolate + H2O <=> 5'-Phosphoribosyl-N-formylglycinamide + Tetrahydrofolate (R04326, EC 2.1.2.2). Catalysed by phosphoribosylamine--glycine ligase / phosphoribosylglycinamide formyltransferase / phosphoribosylformylglycinamidine cyclo-ligase: Gart (143028497).
  10-Formyltetrahydrofolate => Tetrahydrofolate. 10-Formyltetrahydrofolate + NADP+ + H2O <=> Tetrahydrofolate + CO2 + NADPH + H+ (R00941, EC 1.5.1.6). Catalysed by formyltetrahydrofolate dehydrogenase: 143029161.
  10-Formyltetrahydrofolate <=> Tetrahydrofolate. 10-Formyltetrahydrofolate + 5'-Phosphoribosylglycinamide <=> Tetrahydrofolate + 5'-Phosphoribosyl-N-formylglycinamide (R04325, EC 2.1.2.2). Catalysed by phosphoribosylamine--glycine ligase / phosphoribosylglycinamide formyltransferase / phosphoribosylformylglycinamidine cyclo-ligase: Gart.
  10-Formyltetrahydrofolate <=> Tetrahydrofolate. 10-Formyltetrahydrofolate + 1-(5'-Phosphoribosyl)-5-amino-4-imidazolecarboxamide <=> Tetrahydrofolate + 1-(5'-Phosphoribosyl)-5-formamido-4-imidazolecarboxamide (R04560, EC 2.1.2.3). Catalysed by phosphoribosylaminoimidazolecarboxamide formyltransferase / IMP cyclohydrolase: 143037980.
  Glycine + S-Adenosyl-L-methionine => Sarcosine + S-Adenosyl-L-homocysteine. S-Adenosyl-L-methionine + Glycine <=> S-Adenosyl-L-homocysteine + Sarcosine (R00367, EC 2.1.1.20). Catalysed by glycine N-methyltransferase: Gnmt (143036958).
  L-Homocysteine => L-Methionine. S-Methyl-L-methionine + L-Homocysteine <=> 2 L-Methionine (R11063, EC 2.1.1.10). Catalysed by homocysteine S-methyltransferase: 143026851.

## Other genes on the map
  143023788: glycine cleavage system P protein (glycine dehydrogenase) [K00281; EC 1.4.4.2]
  ppl (143037871): glycine cleavage system H protein [K02437]

## Modules complete in this genome
  Methionine degradation (M00035)
  Betaine metabolism, animals, betaine => glycine (M00974)
